A KEGG organism pathway
Organism: Acetoanaerobium sticklandii (Prokaryotes > Bacteria > Clostridia > Acetoanaerobium)
Genes are placed on KEGG's reference pathway by orthology. The organism may not use every step.

Reactions:
  L-Aspartate => 4-Phospho-L-aspartate. ATP + L-Aspartate <=> ADP + 4-Phospho-L-aspartate (R00480, EC 2.7.2.4). Catalysed by aspartate kinase: CLOST_1413.
  Pyruvate + L-Aspartate 4-semialdehyde => (2S,4S)-4-Hydroxy-2,3,4,5-tetrahydrodipicolinate. L-Aspartate 4-semialdehyde + Pyruvate <=> (2S,4S)-4-Hydroxy-2,3,4,5-tetrahydrodipicolinate + H2O (R10147, EC 4.3.3.7). Catalysed by 4-hydroxy-tetrahydrodipicolinate synthase: dapA (CLOST_1830).
  (2S,4S)-4-Hydroxy-2,3,4,5-tetrahydrodipicolinate => 2,3,4,5-Tetrahydrodipicolinate. 2,3,4,5-Tetrahydrodipicolinate + NAD+ + H2O <=> (2S,4S)-4-Hydroxy-2,3,4,5-tetrahydrodipicolinate + NADH + H+ (R04198, EC 1.17.1.8). Catalysed by 4-hydroxy-tetrahydrodipicolinate reductase: dapB (CLOST_1829).
  (2S,4S)-4-Hydroxy-2,3,4,5-tetrahydrodipicolinate => 2,3,4,5-Tetrahydrodipicolinate. 2,3,4,5-Tetrahydrodipicolinate + NADP+ + H2O <=> (2S,4S)-4-Hydroxy-2,3,4,5-tetrahydrodipicolinate + NADPH + H+ (R04199, EC 1.17.1.8). Catalysed by 4-hydroxy-tetrahydrodipicolinate reductase: dapB.
  (S)-4-Hydroxymandelate => 4-Hydroxyphenylglyoxylate. (S)-4-Hydroxymandelate + Oxygen <=> 4-Hydroxyphenylglyoxylate + Hydrogen peroxide (R06633, EC 1.1.3.46). Catalysed by 4-hydroxymandelate oxidase: CLOST_1147.

Other genes on the map:
  asd (CLOST_0016): aspartate-semialdehyde dehydrogenase [K00133; EC 1.2.1.11]

Compounds on the reference map, across all species:
S-Adenosyl-L-methionine; Pyruvate; L-Aspartate; Sulfate; L-Arginine; L-Serine; L-Tyrosine; L-Threonine; Adenylyl sulfate; L-Aspartate 4-semialdehyde; Isonocardicin A; 3-(4-Hydroxyphenyl)pyruvate; Nocardicin E; Nocardicin A; 4-Phospho-L-aspartate; (S)-4-Hydroxymandelate; 4-Hydroxyphenylglyoxylate; 2,3,4,5-Tetrahydrodipicolinate; N-Acetyl-L-2-amino-6-oxopimelate; L-4-Hydroxyphenylglycine; SQ 26180; Nocardicin C; Isonocardicin C; Nocardicin G; (2S,4S)-4-Hydroxy-2,3,4,5-tetrahydrodipicolinate; C20911; C20912; C20913; C20914; C20915; C20916; Tabtoxin; Tabtoxinine-beta-lactam; Isotabtoxin; Tabtoxinine-delta-lactam; N1-Acetyl-tabtoxinine-beta-lactam; Sulfazecin; MM 42842; 3alpha-Hydroxy-3-aminoacylmonobactamic acid

The pathway described above: Monobactam biosynthesis - Acetoanaerobium sticklandii
KEGG pathway cst00261
Class: Metabolism > Biosynthesis of other secondary metabolites

Monobactams are beta-lactam antibiotics containing a monocyclic beta-lactam nucleus, which is structurally different from penicillin and cephalosporin core structures with another fused ring. This diagram shows biosynthesis of nocardicin A, a naturally occurring monobactam, via the pentapeptide formed by condensation of L-4-hydroxyphenylglycine (L-pHPG), L-arginine and L-serine. Other naturally occurring monobactams are also shown but the biosynthetic pathway is not yet fully characterized. Sulfazecin and other 3-aminomonobactamic acid derivatives are derived from serine or threonine, and tabtoxinine-beta-lactam is a phytotoxin. Aztreonam, a synthetic monobactam originally isolated as SQ 26,180 from Chromobacterium violaceum, is the first clinically used monobactam.

Related pathways:
  Alanine, aspartate and glutamate metabolism; Glycine, serine and threonine metabolism; Lysine biosynthesis; Phenylalanine, tyrosine and tryptophan biosynthesis
